MapMan bin: Cellular respiration > oxidative phosphorylation > NADH dehydrogenase complex > non-core modules > component NDUFC2/B14.5b
Species: Manihot esculenta
Database: MapMan bin assignment (MapMan store resource 540)
Identifier: 2.4.1.4.7
Parent bin: Cellular respiration > oxidative phosphorylation > NADH dehydrogenase complex > non-core modules

Genes assigned to this bin (1):
- LOC110610527 (uncharacterized LOC110610527)
